A KEGG organism pathway
Organism: Hominenteromicrobium mulieris (Prokaryotes > Bacteria > Clostridia > Hominenteromicrobium)
The steps and any description are KEGG's general ones. This genome's genes are matched to them by orthology.
Only part of this genome's gene assignments is listed here.

Reactions:
- L-Alanine <=> D-Alanine (R00401, EC 5.1.1.1). Catalysed by alanine racemase: alr (ACI0CA_05005).
- L-Aspartate <=> D-Aspartate (R00491, EC 5.1.1.13). Catalysed by aspartate racemase: ACI0CA_08505.
- D-Glutamate => UDP-N-acetylmuramoyl-L-alanyl-D-glutamate. ATP + UDP-N-acetylmuramoyl-L-alanine + D-Glutamate <=> ADP + Orthophosphate + UDP-N-acetylmuramoyl-L-alanyl-D-glutamate (R02783, EC 6.3.2.9). Catalysed by UDP-N-acetylmuramoylalanine--D-glutamate ligase: murD (ACI0CA_03635).
- L-Glutamate <=> D-Glutamate (R00260, EC 5.1.1.3). Catalysed by glutamate racemase: murI (ACI0CA_06295).
- LL-2,6-Diaminoheptanedioate <=> meso-2,6-Diaminoheptanedioate (R02735, EC 5.1.1.7). Catalysed by diaminopimelate epimerase: dapF (ACI0CA_06460).
- meso-2,6-Diaminoheptanedioate => L-Lysine. meso-2,6-Diaminoheptanedioate <=> L-Lysine + CO2 (R00451, EC 4.1.1.20). Catalysed by diaminopimelate decarboxylase: lysA (ACI0CA_10975).

The pathway described above: D-Amino acid metabolism - Hominenteromicrobium mulieris
KEGG pathway hmb00470
Class: Metabolism > Metabolism of other amino acids
